Organism: Methanocella arvoryzae MRE50. Proteins placed by automatic annotation (unreviewed entries).

Sub-pathway: L-valine from pyruvate
Step 1 of 4: acetolactate synthase (EC 2.2.1.6). Genes: ilvB (LRC534, Q0W822), ilvN (LRC533, Q0W823)
  2 pyruvate + H(+) = (2S)-2-acetolactate + CO2 [RHEA:25249]
Step 3 of 4: dihydroxy-acid dehydratase (EC 4.2.1.9). Genes: ilvD-2 (RCIX1841, Q0W3L6)
  (2R)-2,3-dihydroxy-3-methylbutanoate = 3-methyl-2-oxobutanoate + H2O [RHEA:24809]
  (2R,3R)-2,3-dihydroxy-3-methylpentanoate = (S)-3-methyl-2-oxopentanoate + H2O [RHEA:27694]
Step 4 of 4: branched-chain-amino-acid transaminase (EC 2.6.1.42). Genes: ilvE (RCIX558, Q0W6M5)
  L-isoleucine + 2-oxoglutarate = (S)-3-methyl-2-oxopentanoate + L-glutamate [RHEA:24801]
  L-leucine + 2-oxoglutarate = 4-methyl-2-oxopentanoate + L-glutamate [RHEA:18321]
  L-valine + 2-oxoglutarate = 3-methyl-2-oxobutanoate + L-glutamate [RHEA:24813]

Pathway: L-valine biosynthesis (amino-acid biosynthesis) in Methanocella arvoryzae MRE50.
